L-proline biosynthesis in Bifidobacterium [indicum] DSM 20214 = LMG 11587

Class: Amino-acid biosynthesis. Proteins placed by automatic annotation (unreviewed entries).

Sub-pathway: L-glutamate 5-semialdehyde from L-glutamate
Step 1 of 2: glutamate 5-kinase (EC 2.7.2.11). Genes: proB (BINDI_1168, A0A087VVR6)
  L-glutamate + ATP = L-glutamyl 5-phosphate + ADP [RHEA:14877]
Step 2 of 2: glutamate-5-semialdehyde dehydrogenase (EC 1.2.1.41). Genes: proA (BINDI_0528, A0A087VU39)
  L-glutamate 5-semialdehyde + phosphate + NADP(+) = L-glutamyl 5-phosphate + NADPH + H(+) [RHEA:19541]

Sub-pathway: L-proline from L-glutamate 5-semialdehyde
Step 1 of 1: pyrroline-5-carboxylate reductase (EC 1.5.1.2). Genes: proC (BINDI_0774, A0A087VUM6)
  L-proline + NAD(+) = (S)-1-pyrroline-5-carboxylate + NADH + 2 H(+) [RHEA:14105]
  L-proline + NADP(+) = (S)-1-pyrroline-5-carboxylate + NADPH + 2 H(+) [RHEA:14109]
